Organism: Variovorax paradoxus. Proteins placed by automatic annotation (unreviewed entries).

Other members. Genes: lspA (VPARA_20130, A0A0H2MJ06)

Pathway: lipoprotein biosynthesis (signal peptide cleavage) (protein modification) in Variovorax paradoxus.
